Primary immunodeficiency - Peromyscus leucopus (white-footed mouse)
KEGG pathway pleu05340
Organism: Peromyscus leucopus (white-footed mouse) (Eukaryotes > Animals > Mammals > Rodents)
Projected from a reference pathway through KEGG orthologs, so not all of it need apply to this organism.
Class: Human Diseases > Immune disease

Primary immunodeficiencies (PIs) are a heterogeneous group of disorders, which affect cellular and humoral immunity or non-specific host defense mechanisms mediated by complement proteins, and cells such as phagocytes and natural killer (NK) cells. These disorders of the immune system cause increased susceptibility to infection, autoimmune disease, and malignancy. Most of PIs are due to genetic defects that affect cell maturation or function at different levels during hematopoiesis. Disruption of the cellular immunity is observed in patients with defects in T cells or both T and B cells. These cellular immunodeficiencies comprise 20% of all PIs. Disorders of humoral immunity affect B-cell differentiation and antibody production. They account for 70% of all PIs.

## Genes
  Icos (114682493): inducible T-cell costimulator [K06713]
  Rfxank (114682873): DNA-binding protein RFXANK isoform X3 [K08062]
  Rfx5 (114683208): DNA-binding protein RFX5 isoform X2 [K08061]
  Tnfrsf13b (114683286): tumor necrosis factor receptor superfamily member 13B [K05150]
  Aicda (114683510): single-stranded DNA cytosine deaminase [K10989; EC 3.5.4.38]
  Cd8a (114685581): T-cell surface glycoprotein CD8 alpha chain [K06458]
  Cd8b (114685583): T-cell surface glycoprotein CD8 beta chain [K06459]
  Aire (114685810): autoimmune regulator [K10603]
  Tap1 (114686350): antigen peptide transporter 1 [K05653; EC 7.4.2.14]
  Tap2 (114686351): antigen peptide transporter 2 [K05654; EC 7.4.2.14]
  Cd19 (114686676): B-lymphocyte antigen CD19 isoform X2 [K06465]
  Cd79a (114686821): B-cell antigen receptor complex-associated protein alpha chain [K06506]
  Ung (114686977): LOW QUALITY PROTEIN: uracil-DNA glycosylase [K03648; EC 3.2.2.27]
  Jak3 (114687957): LOW QUALITY PROTEIN: tyrosine-protein kinase JAK3 [K11218; EC 2.7.10.2]
  114690779: tyrosine-protein kinase ZAP-70 [K07360; EC 2.7.10.2]
  Cd3d (114691294): T-cell surface glycoprotein CD3 delta chain [K06450]
  Cd3e (114691295): T-cell surface glycoprotein CD3 epsilon chain [K06451]
  Ada (114692599): adenosine deaminase isoform X1 [K01488; EC 3.5.4.4]
  Cd40 (114692638): tumor necrosis factor receptor superfamily member 5 isoform X1 [K03160]
  Tnfrsf13c (114694367): tumor necrosis factor receptor superfamily member 13C isoform X1 [K05151]
  Ciita (114695541): MHC class II transactivator isoform X1 [K08060; EC 2.7.11.1]
  Rfxap (114695874): regulatory factor X-associated protein [K08063]
  Btk (114697015): tyrosine-protein kinase BTK [K07370; EC 2.7.10.2]
  114700321: B-lymphocyte antigen CD19 [K06465]
  Orai1 (114704549): calcium release-activated calcium channel protein 1 isoform X1 [K16056]
  Lck (114705667): tyrosine-protein kinase Lck [K05856; EC 2.7.10.2]
  Ikbkg (114706175): NF-kappa-B essential modulator isoform X1 [K07210]
  114706234: LOW QUALITY PROTEIN: uracil-DNA glycosylase-like [K03648; EC 3.2.2.27]
  Blnk (114706878): B-cell linker protein [K07371]
  Ptprc (114707192): receptor-type tyrosine-protein phosphatase C isoform X1 [K06478; EC 3.1.3.48]
  Cd40lg (114707230): CD40 ligand [K03161]
  Il2rg (114708654): cytokine receptor common subunit gamma [K05070]
  Cd4 (114708820): T-cell surface glycoprotein CD4 isoform X2 [K06454]
  114710524: immunoglobulin lambda-like polypeptide 1 [K06554]
  Rag2 (114710747): V(D)J recombination-activating protein 2 [K10988]
  Rag1 (114710763): V(D)J recombination-activating protein 1 [K10628; EC 2.3.2.27]
  Il7r (114710803): interleukin-7 receptor subunit alpha [K05072]
  Dclre1c (114710823): protein artemis [K10887; EC 3.1.-.-]

## Diseases
  Primary immunodeficiency disease (H01725)

## Related pathways
  Hematopoietic cell lineage; T cell receptor signaling pathway; B cell receptor signaling pathway
